Protein modification > glycosylation > N-linked glycosylation > dolichol-phosphate-glucose synthase (ALG5)
Physcomitrium patens, MapMan bin assignment (PLAZA 5.0)

Identifier: 18.1.1.3
Parent bin: Protein modification > glycosylation > N-linked glycosylation

Genes assigned to this bin (2):
- LOC112279491 (uncharacterized LOC112279491)
- LOC112283785 (uncharacterized LOC112283785)
